# Cytoskeleton organisation > microfilament network > actin-membrane compartment interaction > NET-type actin-membrane nexus protein families > actin-binding protein (NET4)

Organism: Gossypium hirsutum
Source: MapMan bin assignment (PLAZA 5.0)

Genes assigned to this bin (8):
- Gohir.D03G139900
- Gohir.D13G238900
- Gohir.D05G107700
- Gohir.A13G008100
- Gohir.A05G107500
- Gohir.D13G008700
- Gohir.A03G028700
- Gohir.A13G233300

Identifier: 20.2.5.1.4
Parent bin: Cytoskeleton organisation > microfilament network > actin-membrane compartment interaction > NET-type actin-membrane nexus protein families
